Organism: Carpinus fangiana
Source: MapMan bin assignment (PLAZA 5.0)

Genes assigned to this bin (1):
- Cfa005260

MapMan bin: Vesicle trafficking > post-Golgi trafficking > vesicle tethering > TRAPP-II complex-specific components > component TRAPPC2L
Identifier: 22.3.4.6.3
Parent bin: Vesicle trafficking > post-Golgi trafficking > vesicle tethering > TRAPP-II complex-specific components
